Guanine degradation in Paucilactobacillus suebicus DSM 5007 = KCTC 3549

Class: Purine metabolism. Proteins placed by automatic annotation (unreviewed entries).

Sub-pathway: xanthine from guanine
Step 1 of 1: guanine deaminase (EC 3.5.4.3). Genes: FD16_GL001942 (A0A0R1WFG5)
  guanine + H2O + H(+) = xanthine + NH4(+) [RHEA:14665]
